Glycosaminoglycan biosynthesis - chondroitin sulfate / dermatan sulfate - Neophocaena asiaeorientalis asiaeorientalis (Yangtze finless porpoise)
KEGG pathway nasi00532
Organism: Neophocaena asiaeorientalis asiaeorientalis (Yangtze finless porpoise) (Eukaryotes > Animals > Mammals > Artiodactyla)
Genes are placed on KEGG's reference pathway by orthology. The organism may not use every step.
Class: Metabolism > Glycan biosynthesis and metabolism

Glycosaminoglycans (GAGs) are linear polysaccharide chains consisting of repeating disaccharide units and form proteglycans by covalently attaching to their core proteins. Chondroitin sulfate (CS) is a glycosaminoglycan with the disaccharide unit of beta-D-galactosamine (GalNAc) and beta-D-glucuronic acid (GlcA), and often modified with ester-linked sulfate at certain positions. Dermatan sulfate (DS) is a modified form of CS, in which a portion of D-glucuronate residues is epimerized to L-iduronates (IdoA). CS and DS are linked to serine residues in core proteins via a linkage tetrasaccharide formed by the transfer of xylose and three more residues. The assembly process of CS is initiated by transferring GalNAc residue to the linkage tetrasaccharide. The polymerization is catalyzed by bifunctional enzymes (chondroitin synthases) possessing both beta 1,3 glucuronosyltransferase and beta 1,4 N-acetylgalactosaminyltransferase activities. Chondroitin polymerization also requires the action of the chondroitin polymerizing factor. There are various O-sulfation patterns in CS and DS, where 4-O sulfation and 6-O sulfation of GalNAc and 2-O-sulfation of the uronic acids (GlcA / IdoA) are mainly found.

Glycosaminoglycan biosynthesis, chondroitin sulfate backbone (module M00058, complete in this genome)
1. (Gal)2 (GlcA)1 (Xyl)1 (Ser)1 => (Gal)2 (GalNAc)1 (GlcA)1 (Xyl)1 (Ser)1. UDP-N-acetyl-D-galactosamine + G00157 <=> UDP + G00158 (R05929, EC 2.4.1.174). Catalysed by chondroitin sulfate N-acetylgalactosaminyltransferase 1/2: CSGALNACT2 (112403826), CSGALNACT1 (112413251).
2. (Gal)2 (GalNAc)1 (GlcA)1 (Xyl)1 (Ser)1 => (Gal)2 (GalNAc)1 (GlcA)2 (Xyl)1 (Ser)1. UDP-D-glucuronate + G00158 <=> UDP + G00159 (R05931, EC 2.4.1.226). Catalysed by chondroitin polymerizing factor: CHPF (112411910); chondroitin polymerizing factor 2: CHPF2 (112405880); chondroitin sulfate synthase: CHSY3 (112411058), CHSY1 (112412831).
3. (Gal)2 (GalNAc)1 (GlcA)2 (Xyl)1 (Ser)1 => (Gal)2 (GalNAc)2 (GlcA)2 (Xyl)1 (Ser)1. UDP-N-acetyl-D-galactosamine + G00159 <=> UDP + G00160 (R05932, EC 2.4.1.175). Catalysed by chondroitin polymerizing factor: CHPF; chondroitin sulfate synthase: CHSY3, CHSY1.

Glycosaminoglycan biosynthesis, linkage tetrasaccharide (module M00057, partly present)
1. [Protein]-L-serine => (Xyl)1 (Ser)1. UDP-D-xylose + [Protein]-L-serine <=> UDP + G00154 (R05925, EC 2.4.2.26). Catalysed by protein xylosyltransferase: XYLT1 (112399283), XYLT2 (112399351).
2. (Xyl)1 (Ser)1 => (Gal)1 (Xyl)1 (Ser)1. UDP-D-galactose + G00154 <=> UDP + G00155 (R05926, EC 2.4.1.133). Catalysed by xylosylprotein 4-beta-galactosyltransferase: B4GALT7 (112400075).
3. (Gal)1 (Xyl)1 (Ser)1 => (Gal)2 (Xyl)1 (Ser)1. Reaction R05927. No gene is listed for this step.
4. (Gal)2 (Xyl)1 (Ser)1 => (Gal)2 (GlcA)1 (Xyl)1 (Ser)1. UDP-D-glucuronate + G00156 <=> UDP + G00157 (R05928, EC 2.4.1.135). Catalysed by galactosylgalactosylxylosylprotein 3-beta-glucuronosyltransferase 3: B3GAT3 (112402064).

Further reactions
- Chondroitin <=> Dermatan (R04104, EC 5.1.3.19). Catalysed by chondroitin-glucuronate 5-epimerase: DSEL (112406178), DSE (112407417).

Other genes on the map
- CHST11 (112391041): chondroitin 4-sulfotransferase 11 [K01017; EC 2.8.2.5]
- CHST3 (112396172): chondroitin 6-sulfotransferase 3 [K01020; EC 2.8.2.17]
- UST (112401674): dermatan/chondrotin sulfate uronyl 2-O-sulfotransferase UST [K03193; EC 2.8.2.-]
- CHST12 (112412034): chondroitin 4-sulfotransferase 12 [K04742; EC 2.8.2.5]
- CHST7 (112398810): chondroitin 6-sulfotransferase 7 [K04743; EC 2.8.2.17]
- CHST13 (112411996): chondroitin 4-sulfotransferase 13 [K07779; EC 2.8.2.5]
- CHST14 (112391211): dermatan 4-sulfotransferase 1 [K08105; EC 2.8.2.35]
- CHST15 (112403842): N-acetylgalactosamine 4-sulfate 6-O-sulfotransferase [K08106; EC 2.8.2.33]

Modules complete in this genome
- Glycosaminoglycan biosynthesis, chondroitin sulfate backbone (M00058)
